Organism: Berryella intestinalis. Proteins placed by automatic annotation (unreviewed entries).

Sub-pathway: dUMP from dCTP
Step 1 of 1: dCTP deaminase (dUMP-forming) (EC 3.5.4.30). Genes: dcd (JI75_00730, A0A0A8B208)
  dCTP + 2 H2O = dUMP + NH4(+) + diphosphate [RHEA:19205]

Sub-pathway: dUMP from dCTP (dUTP route)
Step 2 of 2: dUTP diphosphatase (EC 3.6.1.23). Genes: dut (JI75_04150, A0A0A8B3B6)
  dUTP + H2O = dUMP + diphosphate + H(+) [RHEA:10248]

Pathway: dUMP biosynthesis (pyrimidine metabolism) in Berryella intestinalis.
